# Phenazine biosynthesis - Pikeienuella piscinae
KEGG pathway hdh00405
Organism: Pikeienuella piscinae (Prokaryotes > Bacteria > Alphaproteobacteria > Pikeienuella)
Derived from the reference map by orthology, which does not show that the pathway is active here.
Class: Metabolism > Biosynthesis of other secondary metabolites

[Reactions]
- 5-Methylphenazine-1-carboxylate => Pyocyanine. 5-Methylphenazine-1-carboxylate + NADH + Oxygen <=> Pyocyanine + NAD+ + CO2 + H2O (R11346, EC 1.14.13.218). Catalysed by 5-methylphenazine-1-carboxylate 1-monooxygenase: G5B40_10800.
- Chorismate => Anthranilate. Chorismate + L-Glutamine <=> Anthranilate + Pyruvate + L-Glutamate (R00986, EC 4.1.3.27). Catalysed by anthranilate synthase component I: G5B40_00380; anthranilate synthase component II: G5B40_07590.
- Phenazine-1-carboxylate => 1-Hydroxyphenazine. Phenazine-1-carboxylate + NADH + Oxygen + H+ <=> 1-Hydroxyphenazine + NAD+ + CO2 + H2O (R11578, EC 1.14.13.218). Catalysed by 5-methylphenazine-1-carboxylate 1-monooxygenase: G5B40_10800.

[Compounds on the reference map, across all species]
Anthranilate; Chorismate; Pyocyanine; Octanoyl-CoA; Anthraniloyl-CoA; 2-Heptyl-3-hydroxy-quinolone; Phenazine-1,6-dicarboxylic acid; 2-Amino-2-deoxyisochorismate; (5S,6S)-6-Amino-5-hydroxycyclohexa-1,3-diene-1-carboxylate; (1R,6S)-6-Amino-5-oxocyclohex-2-ene-1-carboxylate; 2-Heptyl-4(1H)-quinolone; 5,10-Dihydrophenazine-1-carboxylate; 9-(Dimethylallyl)-5,10-dihydrophenazine-1-carboxylate; 5-Methylphenazine-1-carboxylate; (1R,6R)-1,4,5,5a,6,9-Hexahydrophenazine-1,6-dicarboxylate; (1R,10aS)-1,4,10,10a-Tetrahydrophenazine-1,6-dicarboxylate; (5aS)-5,5a-Dihydrophenazine-1,6-dicarboxylate; (1R,10aS)-1,4,10,10a-Tetrahydrophenazine-1-carboxylate; (10aS)-10,10a-Dihydrophenazine-1-carboxylate; (1R)-1,4,5,10-Tetrahydrophenazine-1-carboxylate; Phenazine-1-carboxylate; (2-Aminobenzoyl)acetyl-CoA; (2-Aminobenzoyl)acetate; (1R,5aS,6R)-4a-Hydroxy-1,4,4a,5,5a,6,9,10a-octahydrophenazine-1,6-dicarboxylate; 5,10-Dihydrophenazine-1,6-dicarboxylate; 5,10-Dihydrophenazine; Phenazine; 1-Hydroxyphenazine; S-Anthraniloyl-L-cysteinyl-protein; S-Octanoyl-L-cysteinyl-protein; 1-(2-Aminophenyl)decane-1,3-dione

[Related pathways]
- Phenylalanine, tyrosine and tryptophan biosynthesis
